L-methionine biosynthesis via salvage pathway in Xanthomonas pisi

Class: Amino-acid biosynthesis. Proteins placed by automatic annotation (unreviewed entries).

Sub-pathway: L-methionine from S-methyl-5-thio-alpha-D-ribose 1-phosphate
Step 1 of 6: S-methyl-5-thioribose-1-phosphate isomerase (EC 5.3.1.23). Genes: mtnA (XpiCFBP4643_03450, A0A2S7D7T1)
  5-(methylsulfanyl)-alpha-D-ribose 1-phosphate = 5-(methylsulfanyl)-D-ribulose 1-phosphate [RHEA:19989]
  5-deoxy-alpha-D-ribose 1-phosphate = 5-deoxy-D-ribulose 1-phosphate [RHEA:61296]
Step 2 of 6: methylthioribulose 1-phosphate dehydratase (EC 4.2.1.109). Genes: mtnB (XpiCFBP4643_02380, A0A2S7D7I3)
  5-(methylsulfanyl)-D-ribulose 1-phosphate = 5-methylsulfanyl-2,3-dioxopentyl phosphate + H2O [RHEA:15549]
Step 3 of 6: acireductone synthase (EC 3.1.3.77). Genes: mtnC (XpiCFBP4643_02390, A0A2S7D7B7)
  5-methylsulfanyl-2,3-dioxopentyl phosphate + H2O = 1,2-dihydroxy-5-(methylsulfanyl)pent-1-en-3-one + phosphate [RHEA:21700]
Step 5 of 6: acireductone dioxygenase (Ni(2+)-requiring) (EC 1.13.11.53); acireductone dioxygenase (Fe(2+)-requiring) (EC 1.13.11.54). Genes: mtnD (XpiCFBP4643_02385, A0A2S7D7A1)
  1,2-dihydroxy-5-(methylsulfanyl)pent-1-en-3-one + O2 = 3-(methylsulfanyl)propanoate + CO + formate + 2 H(+) [RHEA:14161]
  1,2-dihydroxy-5-(methylsulfanyl)pent-1-en-3-one + O2 = 4-methylsulfanyl-2-oxobutanoate + formate + 2 H(+) [RHEA:24504]
